Selenocompound metabolism - Calditerrivibrio nitroreducens
KEGG pathway cni00450
Organism: Calditerrivibrio nitroreducens (Prokaryotes > Bacteria > Deferribacterota > Calditerrivibrio)
Genes are placed on KEGG's reference pathway by orthology. The organism may not use every step.
Class: Metabolism > Metabolism of other amino acids

Reactions:
Hydrogen selenide => Selenophosphoric acid. ATP + Hydrogen selenide + H2O <=> AMP + Selenophosphoric acid + Orthophosphate (R03595, EC 2.7.9.3). Catalysed by selenide, water dikinase: Calni_0805.
L-Seryl-tRNA(Sec) + Selenophosphoric acid => L-Selenocysteinyl-tRNA(Sec). L-Seryl-tRNA(Sec) + Selenophosphoric acid <=> L-Selenocysteinyl-tRNA(Sec) + Orthophosphate (R08219, EC 2.9.1.1). Catalysed by L-seryl-tRNA(Ser) seleniumtransferase: Calni_1103.
Selenohomocysteine => L-Selenomethionine. Selenohomocysteine + 5-Methyltetrahydropteroyltri-L-glutamate <=> L-Selenomethionine + Tetrahydropteroyltri-L-glutamate (R09365, EC 2.1.1.13). Catalysed by 5-methyltetrahydrofolate--homocysteine methyltransferase: Calni_0247.
L-Selenomethionine => Selenomethionyl-tRNA(Met). ATP + L-Selenomethionine + tRNA(Met) <=> AMP + Diphosphate + Selenomethionyl-tRNA(Met) (R04773, EC 6.1.1.10). Catalysed by methionyl-tRNA synthetase: Calni_0921.
Selenite => Hydrogen selenide. Hydrogen selenide + 3 NADP+ + 3 H2O <=> Selenite + 3 NADPH + 5 H+ (R03596, EC 1.8.1.9). Catalysed by thioredoxin reductase (NADPH): Calni_1308.
Methylselenic acid => Methaneselenol. 2 NADPH + 2 H+ + Methylselenic acid <=> 2 NADP+ + 2 H2O + Methaneselenol (R09372, EC 1.8.1.9). Catalysed by thioredoxin reductase (NADPH): Calni_1308.
